One subsystem of YL32 (AGStecher/OMM12-Resource), a genome-scale metabolic model of Enterocloster clostridioformis: 36 reactions and 12 genes.

reaction | equation | compartment | EC | gene rule | PMID
ATP:D-glucose 6-phosphotransferase | D-Glucose + ATP -> H+ + ADP + D-glucose-6-phosphate | cytosol | 2.7.1.1, 2.7.1.2 | QQR03377_1 | -
D-glucose-6-phosphate aldose-ketose-isomerase | D-glucose-6-phosphate <-> D-fructose-6-phosphate | cytosol | 5.3.1.9 | QQQ98367_1 | -
D-Fructose 6-phosphate:D-glyceraldehyde-3-phosphate glycolaldehyde transferase | D-fructose-6-phosphate + Glyceraldehyde3-phosphate <-> D-Xylulose5-phosphate + D-Erythrose4-phosphate | cytosol | 2.2.1.1 | QQQ99299_1 | -
D-Ribulose-5-phosphate 3-epimerase | D-Ribulose5-phosphate <-> D-Xylulose5-phosphate | cytosol | 5.1.3.1 | QQR00372_1 | -
Sedoheptulose-7-phosphate:D-glyceraldehyde-3-phosphate glycolaldehyde transferase | Glyceraldehyde3-phosphate + Sedoheptulose7-phosphate <-> ribose-5-phosphate + D-Xylulose5-phosphate | cytosol | 2.2.1.1 | QQQ99299_1 | -
D-ribose-5-phosphate aldose-ketose-isomerase | ribose-5-phosphate <-> D-Ribulose5-phosphate | cytosol | 5.3.1.6 | - | -
D-ribose-5-phosphate aldose-ketose-isomerase | alpha-D-Ribose 5-phosphate <-> D-Ribulose5-phosphate | cytosol | 5.3.1.6 | - | -
sedoheptulose-7-phosphate:D-glyceraldehyde-3-phosphate glycolaldehydetransferase | ribose-5-phosphate + Aminofructose 6-phosphate <-> Sedoheptulose7-phosphate + Iminoerythrose 4-phosphate | cytosol | 2.2.1.1 | QQQ99299_1 | -
sedoheptulose-7-phosphate:D-glyceraldehyde-3-phosphate glyceronetransferase | Glyceraldehyde3-phosphate + Sedoheptulose7-phosphate <-> D-fructose-6-phosphate + D-Erythrose4-phosphate | cytosol | 2.2.1.2 | QQR03581_1 | -
beta-D-Glucose 6-phosphate ketol-isomerase | beta-D-Glucose 6-phosphate <-> D-fructose-6-phosphate | cytosol | 5.3.1.9 | QQQ98367_1 | -
beta-D-Fructose 6-phosphate:D-glyceraldehyde-3-phosphate glycolaldehyde transferase | Glyceraldehyde3-phosphate + 6-O-phosphonato-beta-D-fructofuranose <-> D-Xylulose5-phosphate + D-Erythrose4-phosphate | cytosol | 2.2.1.1 | QQQ99299_1 | -
D-xylulose-5-phosphate:thiamin diphosphate glycolaldehydetransferase | TPP + D-Xylulose5-phosphate <-> Glyceraldehyde3-phosphate + 2-(1,2-Dihydroxyethyl)-TPP | cytosol | 2.2.1.1 | QQQ99299_1 | -
D-Glyceraldehyde-3-phosphate:NAD+ oxidoreductase(phosphorylating) | Phosphate + NAD + Glyceraldehyde3-phosphate <-> H+ + NADH + 1,3-Bisphospho-D-glycerate | cytosol | 1.2.1.12 | QQR01787_1 | -
ATP:3-phospho-D-glycerate 1-phosphotransferase | ATP + 3-Phosphoglycerate <-> ADP + 1,3-Bisphospho-D-glycerate | cytosol | 2.7.2.3 | QQR01786_1 | -
Sedoheptulose-7-phosphate:D-glyceraldehyde-3-phosphate glycolaldehyde transferase | Glyceraldehyde3-phosphate + Sedoheptulose7-phosphate <-> D-Xylulose5-phosphate + alpha-D-Ribose 5-phosphate | cytosol | 2.2.1.1 | QQQ99299_1 | -
sedoheptulose-7-phosphate:D-glyceraldehyde-3-phosphate glycolaldehydetransferase | Aminofructose 6-phosphate + alpha-D-Ribose 5-phosphate <-> Sedoheptulose7-phosphate + Iminoerythrose 4-phosphate | cytosol | 2.2.1.1 | QQQ99299_1 | -
D-Sedoheptulose-7-phosphate:thiamin diphosphate glycolaldehydetransferase | TPP + Sedoheptulose7-phosphate <-> ribose-5-phosphate + 2-(1,2-Dihydroxyethyl)-TPP | cytosol | 2.2.1.1 | QQQ99299_1 | -
D-Sedoheptulose-7-phosphate:thiamin diphosphate glycolaldehydetransferase | TPP + Sedoheptulose7-phosphate <-> 2-(1,2-Dihydroxyethyl)-TPP + alpha-D-Ribose 5-phosphate | cytosol | 2.2.1.1 | QQQ99299_1 | -
alpha-D-Glucose 6-phosphate ketol-isomerase | D-glucose-6-phosphate <-> beta-D-Glucose 6-phosphate | cytosol | 5.3.1.9 | QQQ98367_1 | -
ATP:acetate phosphotransferase | ATP + Acetate <-> ADP + Acetylphosphate | cytosol | 2.7.2.1 | QQR00550_1 | -
2-phospho-D-glycerate hydro-lyase (phosphoenolpyruvate-forming) | 2-Phospho-D-glycerate <-> H2O + Phosphoenolpyruvate | cytosol | 4.2.1.11 | QQQ99467_1 | -
ATP:pyruvate 2-O-phosphotransferase | H+ + ADP + Phosphoenolpyruvate -> Pyruvate + ATP | cytosol | 2.7.1.40 | QQR02517_1 | -
(S)-Lactate:NAD+ oxidoreductase | NAD + L-Lactate <-> H+ + Pyruvate + NADH | cytosol | 1.1.1.27 | QQR02265_1 | -
GTP:pyruvate 2-O-phosphotransferase | H+ + Phosphoenolpyruvate + GDP -> Pyruvate + GTP | cytosol | 2.7.1.40 | QQR02517_1 | -
CTP:pyruvate 2-O-phosphotransferase | H+ + Phosphoenolpyruvate + CDP -> Pyruvate + CTP | cytosol | 2.7.1.40 | QQR02517_1 | -
UTP:pyruvate 2-O-phosphotransferase | H+ + UDP + Phosphoenolpyruvate -> Pyruvate + UTP | cytosol | 2.7.1.40 | QQR02517_1 | -
ITP:pyruvate 2-O-phosphotransferase | H+ + Phosphoenolpyruvate + IDP -> Pyruvate + ITP | cytosol | 2.7.1.40 | QQR02517_1 | -
dATP:pyruvate 2-O-phosphotransferase | H+ + Phosphoenolpyruvate + dADP -> Pyruvate + dATP | cytosol | 2.7.1.40 | QQR02517_1 | -
dGTP:pyruvate 2-O-phosphotransferase | H+ + Phosphoenolpyruvate + dGDP -> Pyruvate + dGTP | cytosol | 2.7.1.40 | QQR02517_1 | -
NTP:pyruvate O2-phosphotransferase | H+ + Phosphoenolpyruvate + NDP -> Pyruvate + NTP | cytosol | 2.7.1.40 | QQR02517_1 | -
2-Phospho-D-glycerate 2,3-phosphomutase | 2-Phospho-D-glycerate <-> 3-Phosphoglycerate | cytosol | 5.4.2.12 | QQR01784_1 | -
ATP:beta-D-glucose 6-phosphotransferase | beta-D-Glucose + ATP -> H+ + ADP + beta-D-Glucose 6-phosphate | cytosol | 2.7.1.1, 2.7.1.2 | QQR03377_1 | -
3-Mercaptolactate:NAD+ oxidoreductase | NAD + 3-Mercaptolactate <-> H+ + NADH + Mercaptopyruvate | cytosol | 1.1.1.27 | QQR02265_1 | -
3-Phospho-D-erythronate hydro-lyase | 3-Phospho-D-erythronate <-> H2O + Phosphoenol-4-deoxy-3-tetrulosonate | cytosol | 4.2.1.11 | QQQ99467_1 | -
ATP:alpha-D-glucose 6-phosphotransferase | ATP + ALPHA-D-GLUCOSE -> H+ + ADP + 6-O-phosphonato-alpha-D-glucopyranose | cytosol | 2.7.1.1, 2.7.1.2 | QQR03377_1 | -
alpha-D-Glucose 6-phosphate ketol-isomerase | 6-O-phosphonato-alpha-D-glucopyranose <-> 6-O-phosphonato-beta-D-fructofuranose | cytosol | 5.3.1.9 | QQQ98367_1 | -

Genes: QQR02517_1, QQR03377_1, QQR00550_1, QQQ99467_1, QQR02265_1, QQQ98367_1, QQR01787_1, QQQ99299_1, QQR01786_1, QQR01784_1, QQR00372_1, QQR03581_1

Subsystem: Bifidobacterium shunt